PpGpp biosynthesis in Streptomyces griseus subsp. griseus NBRC 13350

Class: Purine metabolism. Proteins placed by automatic annotation (unreviewed entries).

Sub-pathway: ppGpp from GTP
Step 1 of 2: GTP diphosphokinase (EC 2.7.6.5). Genes: relA1 (SGR_6022, B1W3G9)
  GTP + ATP = guanosine 3'-diphosphate 5'-triphosphate + AMP [RHEA:22088]
